MapMan bin: Protein homeostasis > autophagy > phagophore expansion
Species: Physcomitrium patens
Database: MapMan bin assignment (PLAZA 5.0)
Identifier: 19.3.3
Parent bin: Protein homeostasis > autophagy
Child terms with annotated genes: Protein homeostasis > autophagy > phagophore expansion > ATG8-binding cargo receptor activities (3); Protein homeostasis > autophagy > phagophore expansion > ATG8/12-activating E1 protein (ATG7) (1); Protein homeostasis > autophagy > phagophore expansion > ATG12-ATG5-ATG16 conjugation system (6); Protein homeostasis > autophagy > phagophore expansion > ATG8-phosphatidylethanolamine conjugation system (10); Protein homeostasis > autophagy > phagophore expansion > membrane shuttling (13)

Protein homeostasis > autophagy > phagophore expansion > ATG8-binding cargo receptor activities (3):
LOC112288487, LOC112291763, LOC112285022

Protein homeostasis > autophagy > phagophore expansion > ATG8/12-activating E1 protein (ATG7) (1):
LOC112276795

Protein homeostasis > autophagy > phagophore expansion > ATG12-ATG5-ATG16 conjugation system (6):
- LOC112278085 (ubiquitin-like-conjugating enzyme ATG10)
- LOC112279077 (autophagy-related protein 16)
- LOC112280997 (ubiquitin-like protein ATG12)
- LOC112281341 (autophagy protein 5)
- LOC112281989 (uncharacterized LOC112281989)
- Pp3c1_39330

Protein homeostasis > autophagy > phagophore expansion > ATG8-phosphatidylethanolamine conjugation system (10):
- LOC112288974 (cysteine protease ATG4B)
- Pp3c14_15141
- LOC112284727 (cysteine protease ATG4B)
- LOC112282550 (autophagy-related protein 8C-like)
- Pp3c1_32190
- LOC112291022 (autophagy-related protein 8C-like)
- LOC112291010 (autophagy-related protein 8C-like)
- Pp3c14_15140
- LOC112286115 (autophagy-related protein 3)
- LOC112294909 (autophagy-related protein 8C-like)

Protein homeostasis > autophagy > phagophore expansion > membrane shuttling (13):
LOC112273485, LOC112275965, LOC112276024, LOC112276600, LOC112278235, LOC112282690, LOC112283452, LOC112284232, LOC112285850, LOC112287765, LOC112288724, LOC112290625, LOC112294604
